Regulon: Cagra.1443s0015 targets
Species: Capsella grandiflora
Database: PlantRegMap
Method: promoter motif matches that lie in conserved elements or pass the FunTFBS conservation filter

Targets with a functional binding site (FunTFBS) (82):
Cagra.0050s0053, Cagra.0090s0010, Cagra.0110s0005, Cagra.0255s0039, Cagra.0301s0062, Cagra.0301s0063, Cagra.0301s0099, Cagra.0301s0100, Cagra.0402s0020, Cagra.0427s0007, Cagra.0448s0023, Cagra.0596s0006, Cagra.0605s0055, Cagra.0690s0029, Cagra.0736s0028, Cagra.0805s0022, Cagra.0824s0120, Cagra.0834s0006, Cagra.0844s0013, Cagra.0891s0081, Cagra.0925s0068, Cagra.0993s0058, Cagra.0993s0101, Cagra.0998s0007, Cagra.1036s0022,
Cagra.1110s0009, Cagra.1125s0019, Cagra.11546s0011, Cagra.1189s0011, Cagra.1209s0006, Cagra.1211s0005, Cagra.1225s0034, Cagra.1262s0033, Cagra.1268s0045, Cagra.12778s0001, Cagra.1317s0034, Cagra.1317s0085, Cagra.13365s0003, Cagra.1504s0033, Cagra.1626s0029, Cagra.1632s0025, Cagra.1655s0042, Cagra.16662s0003, Cagra.1671s0063, Cagra.1671s0129, Cagra.1822s0012, Cagra.1961s0100, Cagra.2098s0080, Cagra.2310s0019, Cagra.2346s0022,
Cagra.2374s0041, Cagra.2641s0017, Cagra.2641s0018, Cagra.2991s0055, Cagra.3217s0011, Cagra.3264s0003, Cagra.3285s0016, Cagra.3527s0012, Cagra.3744s0002, Cagra.3782s0014, Cagra.3782s0015, Cagra.4031s0006, Cagra.4247s0004, Cagra.4395s0062, Cagra.4395s0201, Cagra.4909s0037, Cagra.5070s0019, Cagra.5641s0071, Cagra.5928s0001, Cagra.6054s0004, Cagra.6152s0007, Cagra.6296s0002, Cagra.6777s0007, Cagra.6942s0048, Cagra.6952s0011,
Cagra.6952s0012, Cagra.7127s0003, Cagra.7309s0001, Cagra.9162s0003, Cagra.9217s0030, Cagra.9281s0001, Cagra.9801s0015

Targets with a motif in a conserved element (226):
Cagra.0608s0006, Cagra.3782s0037, Cagra.2179s0031, Cagra.4698s0001, Cagra.0792s0005, Cagra.2117s0065, Cagra.0799s0018, Cagra.0897s0036, Cagra.1157s0008, Cagra.4243s0021, Cagra.2552s0020, Cagra.1742s0001, Cagra.0566s0017, Cagra.0259s0017, Cagra.3957s0007, Cagra.1671s0028, Cagra.0487s0020, Cagra.0686s0032, Cagra.0301s0056, Cagra.0605s0019, Cagra.1968s0009, Cagra.0926s0089, Cagra.1443s0016, Cagra.13389s0017, Cagra.2098s0054,
Cagra.6254s0032, Cagra.4247s0002, Cagra.0926s0041, Cagra.1013s0040, Cagra.0096s0061, Cagra.4137s0007, Cagra.1517s0013, Cagra.0926s0095, Cagra.0004s0001, Cagra.2897s0025, Cagra.0897s0083, Cagra.2622s0051, Cagra.1110s0011, Cagra.1671s0198, Cagra.0255s0044, Cagra.1671s0143, Cagra.4003s0014, Cagra.6296s0011, Cagra.2935s0015, Cagra.1671s0041, Cagra.10840s0013, Cagra.1535s0003, Cagra.12113s0009, Cagra.0483s0051, Cagra.0686s0014,
Cagra.0334s0032, Cagra.1036s0056, Cagra.10726s0017, Cagra.13365s0001, Cagra.1850s0008, Cagra.1671s0197, Cagra.2248s0001, Cagra.0686s0058, Cagra.2098s0053, Cagra.0027s0003, Cagra.2342s0003, Cagra.1671s0366, Cagra.1336s0024, Cagra.10277s0003, Cagra.5249s0029, Cagra.2420s0014, Cagra.2848s0049, Cagra.0154s0005, Cagra.3474s0001, Cagra.1085s0049, Cagra.1268s0054, Cagra.0605s0061, Cagra.2519s0059, Cagra.1390s0004, Cagra.3641s0021,
Cagra.4849s0008, Cagra.3802s0007, Cagra.0690s0051, Cagra.1443s0015, Cagra.2181s0006, Cagra.20943s0006, Cagra.1681s0056, Cagra.2238s0074, Cagra.0894s0013, Cagra.0003s0034, Cagra.1189s0012, Cagra.2961s0038, Cagra.1225s0046, Cagra.0003s0027, Cagra.0004s0005, Cagra.2407s0007, Cagra.3957s0004, Cagra.1968s0111, Cagra.3527s0066, Cagra.0316s0007, Cagra.0352s0011, Cagra.1671s0111, Cagra.4138s0010, Cagra.2925s0023, Cagra.0202s0029,
Cagra.2692s0007, Cagra.1249s0007, Cagra.8632s0007, Cagra.0050s0085, Cagra.10962s0002, Cagra.1636s0006, Cagra.6942s0003, Cagra.15036s0055, Cagra.0884s0014, Cagra.2519s0044, Cagra.2641s0001, Cagra.0133s0029, Cagra.0683s0002, Cagra.1961s0036, Cagra.3005s0003, Cagra.0686s0073, Cagra.0562s0044, Cagra.3467s0017, Cagra.1261s0007, Cagra.0084s0031, Cagra.2235s0037, Cagra.1013s0071, Cagra.8287s0001, Cagra.0612s0054, Cagra.9568s0001,
Cagra.1301s0009, Cagra.1261s0008, Cagra.0605s0062, Cagra.2774s0005, Cagra.0316s0046, Cagra.0605s0065, Cagra.0239s0061, Cagra.0716s0079, Cagra.0026s0038, Cagra.0483s0087, Cagra.1261s0013, Cagra.1226s0062, Cagra.0402s0044, Cagra.1456s0002, Cagra.6738s0001, Cagra.0891s0011, Cagra.0402s0042, Cagra.1080s0012, Cagra.0094s0026, Cagra.2692s0040, Cagra.1508s0133, Cagra.1995s0004, Cagra.0534s0004, Cagra.1194s0054, Cagra.1968s0153,
Cagra.1232s0017, Cagra.0248s0060, Cagra.18132s0001, Cagra.0578s0025, Cagra.2281s0005, Cagra.2584s0001, Cagra.4205s0012, Cagra.3166s0051, Cagra.0622s0005, Cagra.2826s0006, Cagra.0448s0009, Cagra.1036s0057, Cagra.2516s0017, Cagra.1036s0068, Cagra.7352s0006, Cagra.2181s0003, Cagra.1968s0150, Cagra.7352s0016, Cagra.5414s0063, Cagra.1150s0033, Cagra.0447s0003, Cagra.1189s0052, Cagra.0926s0030, Cagra.0402s0035, Cagra.1365s0101,
Cagra.0239s0021, Cagra.0684s0016, Cagra.1912s0015, Cagra.0876s0019, Cagra.2098s0023, Cagra.2350s0065, Cagra.0434s0059, Cagra.4306s0014, Cagra.3631s0012, Cagra.1561s0026, Cagra.1822s0025, Cagra.0551s0010, Cagra.11928s0001, Cagra.3380s0002, Cagra.0931s0001, Cagra.5862s0018, Cagra.13170s0009, Cagra.5346s0001, Cagra.5557s0003, Cagra.1671s0263, Cagra.1225s0020, Cagra.2350s0101, Cagra.12929s0003, Cagra.1383s0054, Cagra.4348s0003,
Cagra.7354s0004, Cagra.8372s0012, Cagra.0686s0031, Cagra.3841s0001, Cagra.1427s0002, Cagra.3598s0019, Cagra.1189s0018, Cagra.0769s0003, Cagra.6845s0019, Cagra.2235s0008, Cagra.0495s0077, Cagra.2310s0014, Cagra.2350s0046, Cagra.4003s0036, Cagra.5641s0016, Cagra.0876s0034, Cagra.1629s0017, Cagra.2104s0019, Cagra.4003s0039, Cagra.4214s0004, Cagra.0917s0070, Cagra.0993s0083, Cagra.0007s0086, Cagra.1681s0063, Cagra.2848s0078,
Cagra.3807s0002
